A KEGG organism pathway
Organism: Sinimarinibacterium sp. NLF-5-8 (Prokaryotes > Bacteria > other Gammaproteobacteria > Sinimarinibacterium)
Genes are placed on KEGG's reference pathway by orthology. The organism may not use every step.

Reaction sequence 1
1. D-Fructose 6-phosphate => D-Glucosamine 6-phosphate. L-Glutamine + D-Fructose 6-phosphate <=> L-Glutamate + D-Glucosamine 6-phosphate (R00768, EC 2.6.1.16). Catalysed by glutamine---fructose-6-phosphate transaminase (isomerizing): glmS (GT972_09750).
2. D-Glucosamine 6-phosphate <=> alpha-D-Glucosamine 1-phosphate. alpha-D-Glucosamine 1-phosphate <=> D-Glucosamine 6-phosphate (R02060, EC 5.4.2.10). Catalysed by phosphoglucosamine mutase: glmM (GT972_04820).
3. alpha-D-Glucosamine 1-phosphate => N-Acetyl-alpha-D-glucosamine 1-phosphate. Acetyl-CoA + alpha-D-Glucosamine 1-phosphate <=> CoA + N-Acetyl-alpha-D-glucosamine 1-phosphate (R05332, EC 2.3.1.157). Catalysed by bifunctional UDP-N-acetylglucosamine pyrophosphorylase / glucosamine-1-phosphate N-acetyltransferase: glmU (GT972_09755).
4. N-Acetyl-alpha-D-glucosamine 1-phosphate => UDP-N-acetyl-alpha-D-glucosamine. UTP + N-Acetyl-alpha-D-glucosamine 1-phosphate <=> Diphosphate + UDP-N-acetyl-alpha-D-glucosamine (R00416, EC 2.7.7.23). Catalysed by bifunctional UDP-N-acetylglucosamine pyrophosphorylase / glucosamine-1-phosphate N-acetyltransferase: glmU.
5. UDP-N-acetyl-alpha-D-glucosamine => UDP-N-acetyl-3-(1-carboxyvinyl)-D-glucosamine. Phosphoenolpyruvate + UDP-N-acetyl-alpha-D-glucosamine <=> UDP-N-acetyl-3-(1-carboxyvinyl)-D-glucosamine + Orthophosphate (R00660, EC 2.5.1.7). Catalysed by UDP-N-acetylglucosamine 1-carboxyvinyltransferase: murA (GT972_13905).
6. UDP-N-acetyl-3-(1-carboxyvinyl)-D-glucosamine => UDP-N-acetylmuramate. UDP-N-acetylmuramate + NAD+ <=> UDP-N-acetyl-3-(1-carboxyvinyl)-D-glucosamine + NADH + H+ (R03191, EC 1.3.1.98). Catalysed by UDP-N-acetylmuramate dehydrogenase: murB (GT972_08975). Alternatively: UDP-N-acetylmuramate + NADP+ <=> UDP-N-acetyl-3-(1-carboxyvinyl)-D-glucosamine + NADPH + H+ (R03192, EC 1.3.1.98). Catalysed by UDP-N-acetylmuramate dehydrogenase: murB.

Reaction sequence 2
1. 1,6-Anhydro-N-acetyl-beta-muramate => N-Acetylmuramic acid 6-phosphate. ATP + 1,6-Anhydro-N-acetyl-beta-muramate + H2O <=> ADP + N-Acetylmuramic acid 6-phosphate (R12755, EC 2.7.1.170). Catalysed by anhydro-N-acetylmuramic acid kinase: GT972_13395.
2. N-Acetylmuramic acid 6-phosphate => N-Acetylmuramate. N-Acetylmuramic acid 6-phosphate + H2O <=> N-Acetylmuramate + Orthophosphate (R11785, EC 3.1.3.105). Catalysed by N-acetyl-D-muramate 6-phosphate phosphatase: GT972_04215.
3. N-Acetylmuramate => N-Acetylmuramic acid alpha-1-phosphate. N-Acetylmuramate + ATP <=> N-Acetylmuramic acid alpha-1-phosphate + ADP (R11024, EC 2.7.1.221). Catalysed by N-acetylmuramate 1-kinase: GT972_10230.
4. N-Acetylmuramic acid alpha-1-phosphate => UDP-N-acetylmuramate. N-Acetylmuramic acid alpha-1-phosphate + UTP <=> UDP-N-acetylmuramate + Diphosphate (R11025, EC 2.7.7.99). Catalysed by N-acetyl-alpha-D-muramate 1-phosphate uridylyltransferase: GT972_10225.

Reaction sequence 3 (genes listed for only part of it)
1. alpha-D-Glucose => alpha-D-Glucose 6-phosphate. Reaction R01786 or R02189. No gene is listed for this step.
2. alpha-D-Glucose 6-phosphate <=> D-Glucose 1-phosphate. D-Glucose 1-phosphate <=> alpha-D-Glucose 6-phosphate (R00959, EC 5.4.2.2). Catalysed by phosphoglucomutase: GT972_04915.
3. D-Glucose 1-phosphate <=> UDP-glucose. UTP + D-Glucose 1-phosphate <=> Diphosphate + UDP-glucose (R00289, EC 2.7.7.9). Catalysed by UTP--glucose-1-phosphate uridylyltransferase: galU (GT972_00065).

Further reactions
* UDP-glucose => UDP-glucuronate. UDP-glucose + H2O + 2 NAD+ <=> UDP-glucuronate + 2 NADH + 2 H+ (R00286, EC 1.1.1.22). Catalysed by UDPglucose 6-dehydrogenase: GT972_03985.
* UDP-glucose <=> UDP-alpha-D-galactose (R00291, EC 5.1.3.2). Catalysed by UDP-glucose 4-epimerase: galE (GT972_03970), GT972_07960.
* N-Acetyl-D-glucosamine => N-Acetyl-alpha-D-glucosamine 1-phosphate. N-Acetyl-D-glucosamine + ATP <=> N-Acetyl-alpha-D-glucosamine 1-phosphate + ADP (R08968, EC 2.7.1.162, 2.7.1.-). Catalysed by N-acetylmuramate 1-kinase: GT972_10230.
* Chitobiose => N-Acetyl-D-glucosamine. Chitobiose + H2O <=> 2 N-Acetyl-D-glucosamine (R00022, EC 3.2.1.52). Catalysed by beta-N-acetylhexosaminidase: nagZ (GT972_06370).
* alpha-D-Glucose 6-phosphate <=> beta-D-Fructose 6-phosphate (R02740, EC 5.3.1.9). Catalysed by glucose-6-phosphate isomerase: GT972_04400.
* alpha-D-Glucose 6-phosphate <=> D-Fructose 6-phosphate (R13199, EC 5.3.1.9). Catalysed by glucose-6-phosphate isomerase: GT972_04400.
* D-Glucose 1-phosphate => dTDP-glucose. dTTP + D-Glucose 1-phosphate <=> Diphosphate + dTDP-glucose (R02328, EC 2.7.7.24). Catalysed by glucose-1-phosphate thymidylyltransferase: rfbA (GT972_06175).
* D-Fructose => D-Fructose 6-phosphate. ATP + D-Fructose <=> ADP + D-Fructose 6-phosphate (R00760, EC 2.7.1.4). Catalysed by fructokinase: GT972_15040.

Compounds on the reference map, across all species
UDP-glucose; D-Glucose; UDP-N-acetyl-alpha-D-glucosamine; UDP-alpha-D-galactose; D-Fructose 6-phosphate; D-Fructose; GDP-mannose; D-Glucose 1-phosphate; N-Acetyl-D-glucosamine; D-Mannose; UDP-glucuronate; D-Xylose; UDP-D-xylose; D-Glucuronate; UDP-N-acetyl-D-galactosamine; D-Arabinose; L-Arabinose; alpha-D-Glucose; D-Mannose 6-phosphate; GDP-L-fucose; D-Glucosamine; D-Galacturonate; D-Glucosamine 6-phosphate; N-Acetyl-D-glucosamine 6-phosphate; GDP-glucose; alpha-D-Galactose 1-phosphate; Chitin; ADP-glucose; CDP-glucose; UDP-D-galacturonate; D-Mannose 1-phosphate; N-Acetyl-D-mannosamine; alpha-D-Glucose 6-phosphate; Pectin; Chitosan; dTDP-glucose; UDP-L-arabinose; GDP-D-mannuronate; alpha-D-Galactose; L-Fucose; UDP-N-acetylmuramate; N-Acetyl-D-galactosamine; UDP-N-acetyl-D-mannosamine; UDP-apiose; Chitobiose; D-Galactosamine; GDP-L-galactose; 1,4-beta-D-Xylan; Arabinan; N-Acetylmuramate; L-Fucose 1-phosphate; UDP-alpha-D-galactofuranose; alpha-D-Xylose 1-phosphate; beta-L-Arabinose 1-phosphate; 1-Phospho-alpha-D-galacturonate; N-Acetyl-D-mannosamine 6-phosphate; N-Acetyl-alpha-D-glucosamine 1-phosphate; UDP-N-acetyl-3-(1-carboxyvinyl)-D-glucosamine; D-Glucuronate 1-phosphate; D-Glucosaminide; alpha-D-Glucosamine 1-phosphate; N-Acetyl-D-galactosamine 6-phosphate; D-Galactosamine 6-phosphate; UDP-6-sulfoquinovose; GDP-L-gulose; alpha-D-Arabinopyranose 1-phosphate; N-Acetylmuramic acid 6-phosphate; GDP-D-arabinopyranose; N-Acetyl-alpha-D-galactosamine 1-phosphate; UDP-L-arabinofuranose; 1,6-Anhydro-N-acetyl-beta-muramate; N-Acetylmuramic acid alpha-1-phosphate; alpha-D-Galactosamine 1-phosphate

This pathway is Amino sugar and nucleotide sugar metabolism - Sinimarinibacterium sp. NLF-5-8.
KEGG pathway sini00520
Class: Metabolism > Glycan biosynthesis and metabolism

Modules complete in this genome
* UDP-GlcNAc biosynthesis, prokaryotes, Fru-6P => UDP-GlcNAc (M00909)
* UDP-MurNAc biosynthesis, Fru-6P => UDP-MurNAc (M00995)
* UDP-MurNAc biosynthesis, anhMurNAc => UDP-MurNAc (M00996)

Related pathways
* Glycolysis / Gluconeogenesis; Pentose and glucuronate interconversions; Fructose and mannose metabolism; Galactose metabolism; Ascorbate and aldarate metabolism; Starch and sucrose metabolism; Streptomycin biosynthesis; Polyketide sugar unit biosynthesis; Acarbose and validamycin biosynthesis; Lipopolysaccharide biosynthesis; Biosynthesis of various nucleotide sugars; Peptidoglycan biosynthesis
